Pathway: Carbon fixation in photosynthetic organisms - Acetobacter oryzoeni
KEGG pathway aoy00710
Organism: Acetobacter oryzoeni (Prokaryotes > Bacteria > Alphaproteobacteria > Acetobacter)
Derived from the reference map by orthology, which does not show that the pathway is active here.
Class: Metabolism > Energy metabolism

## CAM (Crassulacean acid metabolism), light (module M00169, complete in this genome)
1. (S)-Malate <=> Pyruvate + CO2. (S)-Malate + NADP+ <=> Pyruvate + CO2 + NADPH + H+ (R00216, EC 1.1.1.40). Catalysed by malate dehydrogenase (oxaloacetate-decarboxylating)(NADP+): EOV40_000785.
2. Pyruvate => Phosphoenolpyruvate. ATP + Pyruvate + Orthophosphate <=> AMP + Phosphoenolpyruvate + Diphosphate (R00206, EC 2.7.9.1). Catalysed by pyruvate, orthophosphate dikinase: EOV40_008900.

## Reductive pentose phosphate cycle (Calvin cycle) (module M00165, partly present)
1. CO2 + D-Ribulose 1,5-bisphosphate => 3-Phospho-D-glycerate. Reaction R00024. No gene is listed for this step.
2. 3-Phospho-D-glycerate => 3-Phospho-D-glyceroyl phosphate. ATP + 3-Phospho-D-glycerate <=> ADP + 3-Phospho-D-glyceroyl phosphate (R01512, EC 2.7.2.3). Catalysed by phosphoglycerate kinase: EOV40_000400.
3. 3-Phospho-D-glyceroyl phosphate => D-Glyceraldehyde 3-phosphate. D-Glyceraldehyde 3-phosphate + Orthophosphate + NAD+ <=> 3-Phospho-D-glyceroyl phosphate + NADH + H+ (R01061, EC 1.2.1.12). Catalysed by glyceraldehyde 3-phosphate dehydrogenase (phosphorylating): gap (EOV40_000405).
4. D-Glyceraldehyde 3-phosphate <=> Glycerone phosphate (R01015, EC 5.3.1.1). Catalysed by triosephosphate isomerase (TIM): EOV40_005675.
5. D-Glyceraldehyde 3-phosphate + Glycerone phosphate => D-Fructose 1,6-bisphosphate. D-Fructose 1,6-bisphosphate <=> Glycerone phosphate + D-Glyceraldehyde 3-phosphate (R01068, EC 4.1.2.13). Catalysed by fructose-bisphosphate aldolase, class I: EOV40_001375.
6. D-Fructose 1,6-bisphosphate => D-Fructose 6-phosphate. D-Fructose 1,6-bisphosphate + H2O <=> D-Fructose 6-phosphate + Orthophosphate (R00762, EC 3.1.3.11). Catalysed by fructose-1,6-bisphosphatase II / sedoheptulose-1,7-bisphosphatase: glpX (EOV40_010250).
7. D-Fructose 6-phosphate + D-Glyceraldehyde 3-phosphate <=> D-Erythrose 4-phosphate + D-Xylulose 5-phosphate (R01067, EC 2.2.1.1). Catalysed by transketolase: EOV40_000410, tkt (EOV40_010885).
8. D-Erythrose 4-phosphate + Glycerone phosphate => Sedoheptulose 1,7-bisphosphate. Sedoheptulose 1,7-bisphosphate <=> Glycerone phosphate + D-Erythrose 4-phosphate (R01829, EC 4.1.2.13). Catalysed by fructose-bisphosphate aldolase, class I: EOV40_001375.
9. From the product of step 7: D-Erythrose 4-phosphate + D-Fructose 6-phosphate => Sedoheptulose 7-phosphate + D-Glyceraldehyde 3-phosphate. Sedoheptulose 7-phosphate + D-Glyceraldehyde 3-phosphate <=> D-Erythrose 4-phosphate + D-Fructose 6-phosphate (R08575, EC 2.2.1.2). Catalysed by transaldolase / glucose-6-phosphate isomerase: EOV40_010890.
10. From the product of step 8: Sedoheptulose 1,7-bisphosphate => Sedoheptulose 7-phosphate. Sedoheptulose 1,7-bisphosphate + H2O <=> Sedoheptulose 7-phosphate + Orthophosphate (R01845, EC 3.1.3.11, 3.1.3.37). Catalysed by fructose-1,6-bisphosphatase II / sedoheptulose-1,7-bisphosphatase: glpX.
11. Sedoheptulose 7-phosphate + D-Glyceraldehyde 3-phosphate <=> D-Ribose 5-phosphate + D-Xylulose 5-phosphate (R01641, EC 2.2.1.1). Catalysed by transketolase: EOV40_000410, tkt.
12. D-Ribose 5-phosphate <=> D-Ribulose 5-phosphate (R01056, EC 5.3.1.6). Catalysed by ribose 5-phosphate isomerase A: rpiA (EOV40_010910).
13. From the product of step 11: D-Xylulose 5-phosphate => D-Ribulose 5-phosphate. D-Ribulose 5-phosphate <=> D-Xylulose 5-phosphate (R01529, EC 5.1.3.1). Catalysed by ribulose-phosphate 3-epimerase: EOV40_003935.
14. D-Ribulose 5-phosphate => D-Ribulose 1,5-bisphosphate. Reaction R01523. No gene is listed for this step.

## Further reactions
- Phosphoenolpyruvate => Oxaloacetate. Orthophosphate + Oxaloacetate <=> H2O + Phosphoenolpyruvate + CO2 (R00345, EC 4.1.1.31). Catalysed by phosphoenolpyruvate carboxylase: EOV40_007845.

## Modules complete in this genome
- CAM (Crassulacean acid metabolism), light (M00169)
